Pyruvate metabolism - Lentilactobacillus laojiaonis
KEGG pathway llao00620
Organism: Lentilactobacillus laojiaonis (Prokaryotes > Bacteria > Bacilli > Lentilactobacillus)
Projected from a reference pathway through KEGG orthologs, so not all of it need apply to this organism.
Only part of this genome's gene assignments is listed here.
Class: Metabolism > Carbohydrate metabolism

## Phosphate acetyltransferase-acetate kinase pathway, acetyl-CoA => acetate (module M00579, complete in this genome)
1. Acetyl-CoA <=> Acetyl phosphate. Acetyl-CoA + Orthophosphate <=> CoA + Acetyl phosphate (R00230, EC 2.3.1.8). Catalysed by phosphate acetyltransferase: pta (LHL71_04470).
2. Acetyl phosphate <=> Acetate. ATP + Acetate <=> ADP + Acetyl phosphate (R00315, EC 2.7.2.1). Catalysed by acetate kinase: LHL71_00395, LHL71_03800.

## Further reactions
  Phosphoenolpyruvate => Pyruvate. ATP + Pyruvate <=> ADP + Phosphoenolpyruvate (R00200, EC 2.7.1.40). Catalysed by pyruvate kinase: pyk (LHL71_03440).
  Pyruvate => Acetyl phosphate. Pyruvate + Orthophosphate + Oxygen <=> Acetyl phosphate + Hydrogen peroxide + CO2 (R00207, EC 1.2.3.3). Catalysed by pyruvate oxidase: spxB (LHL71_05420).
  Acetyl phosphate => Acetate. Acetyl phosphate + H2O <=> Acetate + Orthophosphate (R00317, EC 3.6.1.7). Catalysed by acylphosphatase: LHL71_02560.
  Acetyl-CoA => Acetoacetyl-CoA. 2 Acetyl-CoA <=> CoA + Acetoacetyl-CoA (R00238, EC 2.3.1.9). Catalysed by acetyl-CoA C-acetyltransferase: LHL71_00230.
  (R)-Lactate <=> Pyruvate. (R)-Lactate + NAD+ <=> Pyruvate + NADH + H+ (R00704, EC 1.1.1.28). Catalysed by D-lactate dehydrogenase: LHL71_03725, LHL71_04760.
  Phosphoenolpyruvate => Pyruvate. Nucleoside triphosphate + Pyruvate <=> NDP + Phosphoenolpyruvate (R02320, EC 2.7.1.40). Catalysed by pyruvate kinase: pyk.
  (S)-Malate <=> Fumarate. (S)-Malate <=> Fumarate + H2O (R01082, EC 4.2.1.2). Catalysed by fumarate hydratase, class II: LHL71_04870.
  (S)-Malate => (S)-Lactate. (S)-Malate <=> (S)-Lactate + CO2 (R11074, EC 4.1.1.101). Catalysed by malolactic enzyme: LHL71_05650.
  (S)-Lactate <=> Pyruvate. (S)-Lactate + NAD+ <=> Pyruvate + NADH + H+ (R00703, EC 1.1.1.27). Catalysed by L-lactate dehydrogenase: LHL71_05135, LHL71_06005.
  Acetaldehyde <=> Acetyl-CoA. Acetaldehyde + CoA + NAD+ <=> Acetyl-CoA + NADH + H+ (R00228, EC 1.2.1.10). Catalysed by acetaldehyde dehydrogenase / alcohol dehydrogenase: adhE (LHL71_00310).
  Ethanol <=> Acetaldehyde. Ethanol + NAD+ <=> Acetaldehyde + NADH + H+ (R00754, EC 1.1.1.1). Catalysed by acetaldehyde dehydrogenase / alcohol dehydrogenase: adhE; alcohol dehydrogenase, propanol-preferring: adhP (LHL71_02540).
  Methylglyoxal <=> (S)-Lactaldehyde. (S)-Lactaldehyde + NADP+ <=> Methylglyoxal + NADPH + H+ (R02260, EC 1.1.1.283). Catalysed by methylglyoxal/glyoxal reductase: LHL71_01325.
  (R)-S-Lactoylglutathione <=> Methylglyoxal. (R)-S-Lactoylglutathione <=> Glutathione + Methylglyoxal (R02530, EC 4.4.1.5). Catalysed by lactoylglutathione lyase: LHL71_03015.

## Modules complete in this genome
  Phosphate acetyltransferase-acetate kinase pathway, acetyl-CoA => acetate (M00579)
